Galactose metabolism in Photobacterium gaetbulicola Gung47

Class: Carbohydrate metabolism. Proteins placed by automatic annotation (unreviewed entries).

Member: galactokinase (EC 2.7.1.6). Genes: galK (H744_2c2350, A0A0C5WPE2)
  alpha-D-galactose + ATP = alpha-D-galactose 1-phosphate + ADP + H(+) [RHEA:13553]
Member: UDP-glucose--hexose-1-phosphate uridylyltransferase (EC 2.7.7.12). Genes: H744_1c0460 (A0A0C5WR98), H744_2c2351 (A0A0C5WVB5)
  alpha-D-galactose 1-phosphate + UDP-alpha-D-glucose = alpha-D-glucose 1-phosphate + UDP-alpha-D-galactose [RHEA:13989]
Member: UDP-glucose 4-epimerase (EC 5.1.3.2). Genes: H744_1c0861 (A0A0C5W3A5), H744_2c2352 (A0A0C5X114)
  UDP-alpha-D-glucose = UDP-alpha-D-galactose [RHEA:22168]
